Pathway: Protein processing in endoplasmic reticulum - Gallionella capsiferriformans
KEGG pathway gca04141
Organism: Gallionella capsiferriformans (Prokaryotes > Bacteria > Betaproteobacteria > Gallionella)
Genes are placed on KEGG's reference pathway by orthology. The organism may not use every step.
Class: Genetic Information Processing > Folding, sorting and degradation

## Genes
Galf_2693: Heat shock protein Hsp90-like [K04079]
Galf_1372: heat shock protein Hsp20 [K13993]
